A KEGG organism pathway
Organism: Draconibacterium orientale (Prokaryotes > Bacteria > Bacteroidota > Draconibacterium)
Derived from the reference map by orthology, which does not show that the pathway is active here.

Reactions
* Succinate semialdehyde => Succinate. Succinate semialdehyde + NAD+ + H2O <=> Succinate + NADH + H+ (R00713, EC 1.2.1.16). Catalysed by succinate-semialdehyde dehydrogenase / glutarate-semialdehyde dehydrogenase: FH5T_07920.
* Succinate semialdehyde => Succinate. Succinate semialdehyde + NADP+ + H2O <=> Succinate + NADPH + H+ (R00714, EC 1.2.1.16, 1.2.1.79). Catalysed by succinate-semialdehyde dehydrogenase / glutarate-semialdehyde dehydrogenase: FH5T_07920.
* Succinate <=> Fumarate. Quinone + Succinate <=> Hydroquinone + Fumarate (R02164, EC 1.3.5.1). Catalysed by succinate dehydrogenase flavoprotein subunit: sdhA (FH5T_08625); succinate dehydrogenase iron-sulfur subunit: FH5T_08635; succinate dehydrogenase cytochrome b subunit: FH5T_08620.
* Pyruvate => Acetyl-CoA. Acetyl-CoA + Formate <=> CoA + Pyruvate (R00212, EC 2.3.1.54). Catalysed by formate C-acetyltransferase: FH5T_00715.
* Pyruvate => (S)-2-Acetolactate. (S)-2-Acetolactate + CO2 <=> 2 Pyruvate (R00226, EC 2.2.1.6). Catalysed by acetolactate synthase I/II/III large subunit: FH5T_10880, FH5T_17225; acetolactate synthase I/III small subunit: FH5T_17220.
* Pyruvate => Acetyl-CoA. 2 Reduced ferredoxin + Acetyl-CoA + CO2 + 2 H+ <=> 2 Oxidized ferredoxin + Pyruvate + CoA (R01196, EC 1.2.7.1, 1.2.7.11). Catalysed by 2-oxoglutarate/2-oxoacid ferredoxin oxidoreductase subunit alpha: FH5T_16490, FH5T_21890; 2-oxoglutarate/2-oxoacid ferredoxin oxidoreductase subunit beta: FH5T_16495, FH5T_21885; pyruvate-ferredoxin/flavodoxin oxidoreductase: FH5T_16570.
* Butanoyl-CoA <=> Butanoylphosphate. Butanoyl-CoA + Orthophosphate <=> CoA + Butanoylphosphate (R01174, EC 2.3.1.19). Catalysed by phosphate butyryltransferase: FH5T_20535.
* Butanoic acid <=> Butanoylphosphate. ATP + Butanoic acid <=> ADP + Butanoylphosphate (R01688, EC 2.7.2.7). Catalysed by butyrate kinase: FH5T_20530.
* Glutaconyl-1-CoA => Crotonoyl-CoA. Glutaconyl-1-CoA <=> Crotonoyl-CoA + CO2 (R03028, EC 1.3.8.6, 7.2.4.5). Catalysed by carboxybiotin decarboxylase: FH5T_13550, FH5T_18405; glutaconyl-CoA/methylmalonyl-CoA decarboxylase subunit gamma: FH5T_18410; glutaconyl-CoA/methylmalonyl-CoA decarboxylase subunit delta: FH5T_18415.

The pathway described above: Butanoate metabolism - Draconibacterium orientale
KEGG pathway dori00650
Class: Metabolism > Carbohydrate metabolism
